Organism: Malus domestica
Source: MapMan bin assignment (PLAZA 5.0)

Genes assigned to this bin (4):
MD09G1163400, MD17G1164200, MD09G1163300, MD17G1164300

MapMan bin: Cell wall organisation > cellulose > cellulose synthase complex (CSC) > CSC trafficking > regulatory protein (SHOU4)
Identifier: 21.1.1.3.1
Parent bin: Cell wall organisation > cellulose > cellulose synthase complex (CSC) > CSC trafficking
